# Epstein-Barr virus infection - Bubalus kerabau (carabao)
KEGG pathway bke05169
Organism: Bubalus kerabau (carabao) (Eukaryotes > Animals > Mammals > Artiodactyla)
Genes are placed on KEGG's reference pathway by orthology. The organism may not use every step.
Only part of this genome's gene assignments is listed here.
Class: Human Diseases > Infectious disease: viral

Interactions and regulation (reference wiring, genes placed by orthology)
* TLR2 activates MYD88.
* MYD88 activates IRAK4/IRAK1.
* IRAK4/IRAK1 activates TAB1/TAB2.
* NFKB1/RELA dissociates from NFKBIB/NFKBIA.
* NFKB1/RELA induces expression of TNF and IL6.
* FAS activates FADD.
* FADD activates CASP8.
* CASP8 activates CASP3 and BID.
* BID activates BAX/BAK1.
* EIF2AK2 activates FADD.
* RIGI activates MAVS.
* MAVS activates the complex of TRAF6 + MAP3K7 + TAB1/TAB2 and TRAF3.
* The complex of TRAF6 + MAP3K7 + TAB1/TAB2 activates CHUK/IKBKB/IKBKG by phosphorylation.
* CHUK/IKBKB/IKBKG phosphorylates NFKBIB/NFKBIA.
* TRAF3 activates TBK1.
* TBK1 activates IRF7 and IRF3 by phosphorylation.
* IRF3 induces expression of 129651528 [IFNB]/129651532 [IFNB].
* IRF7 induces expression of 129651528 [IFNB]/129651532 [IFNB].
* APAF1 activates CASP9.
* CASP9 activates CASP3.
* 129651528 [IFNB]/129651532 [IFNB] activates IFNAR1/IFNAR2.
* IFNAR1/IFNAR2 activates JAK1 and TYK2.
* JAK1 activates the complex of STAT1 + STAT2.
* The complex of STAT1 + STAT2 induces expression of EIF2AK2, 129629583 [OAS]/129629881 [OAS], IRF7 and CXCL10.
* TYK2 activates the complex of STAT1 + STAT2.
* The complex of TAP1/TAP2 + TAPBP binds the complex of PDIA3 + CALR/129654091 [CALR].
* The complex of SIN3A + SAP30L/SAP30 + NCOR2 + HDAC2/HDAC1 inhibits RBPJL/RBPJ/129627333 [RBPSUH].
* RBPJL/RBPJ/129627333 [RBPSUH] induces expression of CR2, HES1, RUNX3 and MYC.
* TRAF3/TRAF5 indirectly activates PIK3CA group (PIK3CA, PIK3CB, PIK3CD, PIK3R2, PIK3R1, PIK3R3) and MAP3K14.
* MAP3K14 activates CHUK by phosphorylation.
* CHUK activates NFKB2 by phosphorylation.
* NFKB2 induces expression of ENTPD8/ENTPD3/ENTPD1, CD40, ITGAL, 129625677 [ICAM1], VIM, TNFAIP3 and BCL2.
* PIK3CA group activates Phosphatidylinositol-3,4,5-trisphosphate.
* Phosphatidylinositol-3,4,5-trisphosphate activates AKT2/AKT1/AKT3.
* NFKB1/RELA induces expression of ENTPD8/ENTPD3/ENTPD1, CD40, ITGAL, 129625677 [ICAM1], VIM, TNFAIP3 and BCL2.
* TRADD indirectly activates MAP3K14.
* TRADD activates the complex of TRAF6 + TAB1/TAB2 + MAP3K7 and the complex of TRAF2 + RIPK1.
* The complex of TRAF2 + RIPK1 activates MAP2K3/MAP2K6.
* MAP2K3/MAP2K6 activates MAPK12 group (MAPK12, MAPK11, MAPK14, MAPK13) by phosphorylation.
* MAPK12 group activates JUN by phosphorylation.
* JUN induces expression of ENTPD8/ENTPD3/ENTPD1, CD40, ITGAL, 129625677 [ICAM1], VIM, TNFAIP3 and BCL2.
* MAP3K7 activates CHUK/IKBKB/IKBKG and MAP2K4/MAP2K7 by phosphorylation.
* MAP2K4/MAP2K7 activates MAPK8/MAPK9/MAPK10 by phosphorylation.
* MAPK8/MAPK9/MAPK10 activates JUN by phosphorylation.
* NEDD4 inhibits LYN and SYK by ubiquitination.
* SYK activates PIK3CA group.
* PIK3CA group activates RAC1.
* LYN activates PIK3CA group.
* JAK3 activates the complex of STAT1 + STAT3.
* SKP2 inhibits CDKN1B by ubiquitination.
* CDKN1B inhibits the complex of CDK4/CDK6 + CCND2 and the complex of CDK2 + CCNA1 group (CCNA1, CCNA2, CCNE2, CCNE1).
* The complex of CDK2 + CCNA1 group phosphorylates RB1.
* RB1 dissociates from E2F1/E2F2/E2F3.
* The complex of CDK4/CDK6 + CCND2 phosphorylates RB1.
* CDKN1A inhibits the complex of CDK4/CDK6 + CCND2 and the complex of CDK2 + CCNA1 group.
* SKP2 activates RB1 by ubiquitination.
* LYN activates the complex of BTK + BLNK.
* LYN indirectly activates LYN.
* The complex of BTK + BLNK activates PLCG2.
* PLCG2 activates D-myo-Inositol 1,4,5-trisphosphate.
* SYK activates the complex of BTK + BLNK.
* SYK indirectly activates SYK.

Genes
* PIK3CA (129643848): phosphatidylinositol-4,5-bisphosphate 3-kinase catalytic subunit alpha/beta/delta [K00922; EC 2.7.1.153]
* PIK3CB (129644127): phosphatidylinositol-4,5-bisphosphate 3-kinase catalytic subunit alpha/beta/delta [K00922; EC 2.7.1.153]
* PIK3CD (129653077): phosphatidylinositol-4,5-bisphosphate 3-kinase catalytic subunit alpha/beta/delta [K00922; EC 2.7.1.153]
* ENTPD8 (129623782): apyrase [K01510; EC 3.6.1.5]
* ENTPD3 (129635119): apyrase [K01510; EC 3.6.1.5]
* ENTPD1 (129636831): apyrase [K01510; EC 3.6.1.5]
* APAF1 (129649230): apoptotic protease-activating factor [K02084]
* CDK4 (129650362): cyclin-dependent kinase 4 [K02089; EC 2.7.11.22]
* CDK6 (129658878): cyclin-dependent kinase 6 [K02091; EC 2.7.11.22]
* BAX (129632171): apoptosis regulator BAX [K02159]
* BCL2 (129636234): apoptosis regulator Bcl-2 [K02161]
* CASP3 (129643179): caspase 3 [K02187; EC 3.4.22.56]
* CDK2 (129649708): cyclin-dependent kinase 2 [K02206; EC 2.7.11.22]
* FADD (129652227): FAS-associated death domain protein [K02373]
* NFKB1 (129657537): nuclear factor NF-kappa-B p105 subunit [K02580]
* NFKBIB (129631011): NF-kappa-B inhibitor beta [K02581]
* PIK3R2 (129623668): phosphoinositide-3-kinase regulatory subunit alpha/beta/delta [K02649]
* PIK3R1 (129633234): phosphoinositide-3-kinase regulatory subunit alpha/beta/delta [K02649]
* PIK3R3 (129655509): phosphoinositide-3-kinase regulatory subunit alpha/beta/delta [K02649]
* RIPK1 (129645375): receptor-interacting serine/threonine-protein kinase 1 [K02861; EC 2.7.11.1]
* PSMD2 (129643790): 26S proteasome regulatory subunit N1 [K03028]
* PSMD4 (129654750): 26S proteasome regulatory subunit N10 [K03029]
* PSMD8 (129632568): 26S proteasome regulatory subunit N12 [K03031]
* PSMD1 (129646861): 26S proteasome regulatory subunit N2 [K03032]
* PSMD3 (129649028): 26S proteasome regulatory subunit N3 [K03033]
* PSMD12 (129648809): 26S proteasome regulatory subunit N5 [K03035]
* PSMD11 (129649618): 26S proteasome regulatory subunit N6 [K03036]
* PSMD6 (129635555): 26S proteasome regulatory subunit N7 [K03037]
* PSMD7 (129632406): 26S proteasome regulatory subunit N8 [K03038]
* PSMD13 (129652157): 26S proteasome regulatory subunit N9 [K03039]
* PSMC2 (129659098): 26S proteasome regulatory subunit T1 [K03061]
* PSMC1 (129621910): 26S proteasome regulatory subunit T2 [K03062]
* PSMC6 (129620891): 26S proteasome regulatory subunit T4 [K03064]
* PSMC3 (129627656): 26S proteasome regulatory subunit T5 [K03065]
* TNF (129647542): tumor necrosis factor superfamily, member 2 [K03156]
* CD40 (129626029): tumor necrosis factor receptor superfamily member 5 [K03160]
* TRADD (129631798): tumor necrosis factor receptor type 1-associated DEATH domain protein [K03171]
* TRAF2 (129623754): TNF receptor-associated factor 2 [K03173; EC 2.3.2.27]
* TRAF3 (129634159): TNF receptor-associated factor 3 [K03174]
* TRAF6 (129629321): TNF receptor-associated factor 6 [K03175; EC 2.3.2.27]
* POLK (129620837): DNA polymerase kappa [K03511; EC 2.7.7.7]
* SKP2 (129633276): F-box and leucine-rich repeat protein 1 (S-phase kinase-associated protein 2) [K03875]
* CR2 (129652805): complement receptor type 2 [K04012]
* MYC (129626603): Myc proto-oncogene protein [K04377]
* FAS (129636661): tumor necrosis factor receptor superfamily member 6 [K04390]
* RAC1 (129638016): Ras-related C3 botulinum toxin substrate 1 [K04392]
* CASP8 (129646629): caspase 8 [K04398; EC 3.4.22.61]
* CASP9 (129653192): caspase 9 [K04399; EC 3.4.22.62]
* GADD45B (129642090): growth arrest and DNA-damage-inducible protein [K04402]
* GADD45G (129650531): growth arrest and DNA-damage-inducible protein [K04402]
* GADD45A (129655295): growth arrest and DNA-damage-inducible protein [K04402]
* TAB1 (129642410): TAK1-binding protein 1 [K04403]
* TAB2 (129620132): TAK1-binding protein 2 [K04404]
* MAP3K7 (129619945): mitogen-activated protein kinase kinase kinase 7 [K04427; EC 2.7.11.25]
* MAP2K4 (129649259): mitogen-activated protein kinase kinase 4 [K04430; EC 2.7.12.2]
* MAP2K7 (129626534): mitogen-activated protein kinase kinase 7 [K04431; EC 2.7.12.2]
* MAP2K3 (129649166): mitogen-activated protein kinase kinase 3 [K04432; EC 2.7.12.2]
* MAP2K6 (129648559): mitogen-activated protein kinase kinase 6 [K04433; EC 2.7.12.2]
* MAPK8 (129621619): mitogen-activated protein kinase 8/9/10 (c-Jun N-terminal kinase) [K04440; EC 2.7.11.24]
* MAPK9 (129622338): mitogen-activated protein kinase 8/9/10 (c-Jun N-terminal kinase) [K04440; EC 2.7.11.24]
* MAPK10 (129658072): mitogen-activated protein kinase 8/9/10 (c-Jun N-terminal kinase) [K04440; EC 2.7.11.24]
* MAPK12 (129636274): p38 MAP kinase [K04441; EC 2.7.11.24]
* MAPK11 (129636337): p38 MAP kinase [K04441; EC 2.7.11.24]
* MAPK14 (129645985): p38 MAP kinase [K04441; EC 2.7.11.24]
* MAPK13 (129645986): p38 MAP kinase [K04441; EC 2.7.11.24]
* JUN (129655379): transcription factor AP-1 [K04448]
* AKT2 (129630832): RAC serine/threonine-protein kinase [K04456; EC 2.7.11.1]
* AKT1 (129633877): RAC serine/threonine-protein kinase [K04456; EC 2.7.11.1]
* AKT3 (129652971): RAC serine/threonine-protein kinase [K04456; EC 2.7.11.1]
* MAP3K14 (129648882): mitogen-activated protein kinase kinase kinase 14 [K04466; EC 2.7.11.25]
* CHUK (129636846): inhibitor of nuclear factor kappa-B kinase subunit alpha [K04467; EC 2.7.11.10]
* NFKB2 (129636761): nuclear factor of kappa light polypeptide gene enhancer in B-cells 2 [K04469]
* STAT3 (129648973): signal transducer and activator of transcription 3 [K04692]
* BID (129643276): BH3 interacting domain death agonist [K04726]
* MYD88 (129635171): myeloid differentiation primary response protein MyD88 [K04729]
* IRAK1 (129639749): interleukin-1 receptor-associated kinase 1 [K04730; EC 2.7.11.1]
* IRAK4 (129652580): interleukin-1 receptor-associated kinase 4 [K04733; EC 2.7.11.1]
* NFKBIA (129634376): NF-kappa-B inhibitor alpha [K04734]
* RELA (129652322): transcription factor p65 [K04735]
* IFNAR1 (129643319): interferon receptor 1 [K05130]
* IFNAR2 (129643320): interferon receptor 2 [K05131]
* IL6 (129659014): interleukin 6 [K05405]
* TBK1 (129650878): TANK-binding kinase 1 [K05410; EC 2.7.11.10]
* IRF3 (129632455): interferon regulatory factor 3 [K05411]
* 129651528: interferon beta-3 [K05415]
* 129651532: interferon beta-3 [K05415]
* TAP1 (129646066): ATP-binding cassette, subfamily B (MDR/TAP), member 2 [K05653; EC 7.4.2.14]
* TAP2 (129646069): ATP-binding cassette, subfamily B (MDR/TAP), member 3 [K05654; EC 7.4.2.14]
* ITGAL (129637387): integrin alpha L [K05718]
* LYN (129626690): tyrosine-protein kinase Lyn [K05854; EC 2.7.10.2]
* SYK (129650528): spleen tyrosine kinase [K05855; EC 2.7.10.2]
* PLCG2 (129630901): phosphatidylinositol phospholipase C, gamma-2 [K05859; EC 3.1.4.11]
* RBPJL (129625994): recombining binding protein suppressor of hairless [K06053]
* 129627333: recombining binding protein suppressor of hairless [K06053]
* RBPJ (129657726): recombining binding protein suppressor of hairless [K06053]
* HES1 (129643710): hairy and enhancer of split 1 [K06054]
* SNW1 (129621853): SNW domain-containing protein 1 [K06063]
* 129622961: SNW domain-containing protein 1 [K06063]
* NCOR2 (129630051): nuclear receptor co-repressor 2 [K06065]
* HDAC2 (129619781): histone deacetylase 1/2 [K06067; EC 3.5.1.98]
* HDAC1 (129646904): histone deacetylase 1/2 [K06067; EC 3.5.1.98]
* 129628769: T-cell surface glycoprotein CD3 delta chain [K06450]
* 129628770: T-cell surface glycoprotein CD3 gamma chain [K06452]
* CD247 (129656548): CD3Z antigen, zeta polypeptide [K06453]
* CD19 (129637648): B-lymphocyte antigen CD19 [K06465]
* 129625677: intercellular adhesion molecule 1 [K06490]
* RB1 (129624350): retinoblastoma-associated protein [K06618]
* E2F3 (129645501): transcription factor E2F3 [K06620]
* CDKN1B (129645437): cyclin-dependent kinase inhibitor 1B [K06624]
* CDKN1A (129645971): cyclin-dependent kinase inhibitor 1A [K06625]
* CCNE2 (129627053): G1/S-specific cyclin-E1 [K06626]
* CCNE1 (129631541): G1/S-specific cyclin-E1 [K06626]
* CCNA1 (129624430): cyclin-A [K06627]
* CCNA2 (129657416): cyclin-A [K06627]
* MDM2 (129651287): E3 ubiquitin-protein ligase Mdm2 [K06643; EC 2.3.2.27]
* ADRM1 (129625749): 26S proteasome regulatory subunit N13 [K06691]
* IKBKB (129642972): inhibitor of nuclear factor kappa-B kinase subunit beta [K07209; EC 2.7.11.10]
* IKBKG (129639558): inhibitor of nuclear factor kappa-B kinase subunit gamma [K07210]
* BTK (129639810): Bruton agammaglobulinemia tyrosine kinase [K07370; EC 2.7.10.2]
* BLNK (129637104): B-cell linker protein [K07371]
* VIM (129625486): vimentin [K07606]
* PDIA3 (129634226): protein disulfide-isomerase A3 [K08056; EC 5.3.4.1]
* CALR (129625144): calreticulin [K08057]
* 129654091: calreticulin [K08057]
* TAPBP (129646054): TAP binding protein (tapasin) [K08058]
* RUNX3 (129647926): runt-related transcription factor 3 [K09279]
* E2F2 (129647066): transcription factor E2F2 [K09389]
* IRF7 (129652174): interferon regulatory factor 7 [K09447]
* TRAF5 (129653405): TNF receptor-associated factor 5 [K09849]
* DDB2 (129627646): DNA damage-binding protein 2 [K10140]
* CCND2 (129643727): G1/S-specific cyclin-D2 [K10151]
* TLR2 (129629935): toll-like receptor 2 [K10159]
* NEDD4 (129621432): E3 ubiquitin-protein ligase NEDD4 [K10591; EC 2.3.2.26]
* JAK1 (129655319): Janus kinase 1 [K11217; EC 2.7.10.2]
* JAK3 (129659529): Janus kinase 3 [K11218; EC 2.7.10.2]
* TYK2 (129625734): non-receptor tyrosine-protein kinase TYK2 [K11219; EC 2.7.10.2]
* STAT1 (129646568): signal transducer and activator of transcription 1 [K11220]
* STAT2 (129649962): signal transducer and activator of transcription 2 [K11221]
* SIN3A (129633843): paired amphipathic helix protein Sin3a [K11644]
* USP7 (129638038): ubiquitin carboxyl-terminal hydrolase 7 [K11838; EC 3.4.19.12]
* TNFAIP3 (129620064): tumor necrosis factor, alpha-induced protein 3 [K11859; EC 3.4.19.12]
* RIGI (129649863): ATP-dependent RNA helicase DDX58 [K12646; EC 5.6.2.6]
* MAVS (129625658): mitochondrial antiviral-signaling protein [K12648]
* CXCL10 (129657995): C-X-C motif chemokine 10 [K12671]
* BAK1 (129646039): Bcl-2 homologous antagonist/killer [K14021]
* 129629583: 2'-5'-oligoadenylate synthase 1-like isoform X1 [K14216; EC 2.7.7.84]
* 129629881: 2'-5'-oligoadenylate synthase 1-like [K14216; EC 2.7.7.84]
* EIF2AK2 (129622917): eukaryotic translation initiation factor 2-alpha kinase 2 [K16195; EC 2.7.11.1]
* BCL2L11 (129622725): Bcl-2-like protein 11 [K16341]
* E2F1 (129625855): transcription factor E2F1 [K17454]
* SAP30L (129636271): histone deacetylase complex subunit SAP30 [K19202]
* SAP30 (129649811): histone deacetylase complex subunit SAP30 [K19202]
